Protoporphyrin-IX biosynthesis in Phenylobacterium kunshanense

Class: Porphyrin-containing compound metabolism. Proteins placed by automatic annotation (unreviewed entries).

Sub-pathway: 5-aminolevulinate from glycine
Step 1 of 1: 5-aminolevulinate synthase (EC 2.3.1.37). Genes: hemA (DJ019_01280, A0A328BMR6)
  succinyl-CoA + glycine + H(+) = 5-aminolevulinate + CO2 + CoA [RHEA:12921]

Sub-pathway: coproporphyrinogen-III from 5-aminolevulinate
Step 1 of 4: porphobilinogen synthase (EC 4.2.1.24). Genes: DJ019_01260 (A0A328BUF7)
  2 5-aminolevulinate = porphobilinogen + 2 H2O + H(+) [RHEA:24064]
Step 2 of 4: hydroxymethylbilane synthase (EC 2.5.1.61). Genes: hemC (DJ019_16485, A0A328BBT3)
  4 porphobilinogen + H2O = hydroxymethylbilane + 4 NH4(+) [RHEA:13185]
Step 3 of 4: uroporphyrinogen-III synthase (EC 4.2.1.75). Genes: DJ019_16480 (A0A328B9G2)
  hydroxymethylbilane = uroporphyrinogen III + H2O [RHEA:18965]
Step 4 of 4: uroporphyrinogen decarboxylase (EC 4.1.1.37). Genes: hemE (DJ019_05360, A0A328BN28)
  uroporphyrinogen III + 4 H(+) = coproporphyrinogen III + 4 CO2 [RHEA:19865]

Sub-pathway: protoporphyrinogen-IX from coproporphyrinogen-III (AdoMet route)
Step 1 of 1: coproporphyrinogen dehydrogenase (EC 1.3.98.3). Genes: hemN (DJ019_18230, A0A328B835)
  coproporphyrinogen III + 2 S-adenosyl-L-methionine = protoporphyrinogen IX + 2 5'-deoxyadenosine + 2 L-methionine + 2 CO2 [RHEA:15425]

Sub-pathway: protoporphyrin-IX from protoporphyrinogen-IX
Step 1 of 1. Genes: DJ019_05370 (A0A328BMY1)
  protoporphyrinogen IX + 3 A = protoporphyrin IX + 3 AH2 [RHEA:62000]
